Glycerolipid metabolism in Gallus gallus

Class: Lipid metabolism. Proteins placed by automatic annotation (unreviewed entries).

Member: diacylglycerol kinase (ATP) (EC 2.7.1.107); alkylglycerol kinase (EC 2.7.1.93). Genes: RCJMB04_1p14 (Q5F494)
  a 1,2-diacyl-sn-glycerol + ATP = a 1,2-diacyl-sn-glycero-3-phosphate + ADP + H(+) [RHEA:10272]
  1,2-di-(9Z-octadecenoyl)-sn-glycerol + ATP = 1,2-di-(9Z-octadecenoyl)-sn-glycero-3-phosphate + ADP + H(+) [RHEA:40327]
  1-octadecanoyl-2-(5Z,8Z,11Z,14Z-eicosatetraenoyl)-sn-glycerol + ATP = 1-octadecanoyl-2-(5Z,8Z,11Z,14Z-eicosatetraenoyl)-sn-glycero-3-phosphate + ADP + H(+) [RHEA:40323]
  1,2-didecanoyl-sn-glycerol + ATP = 1,2-didecanoyl-sn-glycero-3-phosphate + ADP + H(+) [RHEA:43428]
  1-O-alkyl-2-acyl-sn-glycerol + ATP = 1-O-alkyl-2-acyl-sn-glycero-3-phosphate + ADP + H(+) [RHEA:44072]
  a 1-O-alkyl-sn-glycerol + ATP = a 1-O-alkyl-sn-glycero-3-phosphate + ADP + H(+) [RHEA:16937]
  1-O-hexadecyl-2-acetyl-sn-glycerol + ATP = 1-O-hexadecyl-2-acetyl-sn-glycero-3-phosphate + ADP + H(+) [RHEA:41676]
  1-O-hexadecyl-sn-glycerol + ATP = 1-O-hexadecyl-sn-glycero-3-phosphate + ADP + H(+) [RHEA:41672]
  1-O-hexadecyl-2-(5Z,8Z,11Z,14Z-eicosatetraenoyl)-sn-glycerol + ATP = 1-O-hexadecyl-2-(5Z,8Z,11Z,14Z-eicosatetraenoyl)-sn-glycero-3-phosphate + ADP + H(+) [RHEA:40403]
  1-hexadecanoyl-2-(9Z-octadecenoyl)-sn-glycerol + ATP = 1-hexadecanoyl-2-(9Z-octadecenoyl)-sn-glycero-3-phosphate + ADP + H(+) [RHEA:43416]
  1-O-hexadecyl-2-(9Z-octadecenoyl)-sn-glycerol + ATP = 1-O-hexadecyl-2-(9Z-octadecenoyl)-sn-glycero-3-phosphate + ADP + H(+) [RHEA:40407]
  1-hexadecanoyl-2-(5Z,8Z,11Z,14Z-eicosatetraenoyl)-sn-glycerol + ATP = 1-hexadecanoyl-2-(5Z,8Z,11Z,14Z-eicosatetraenoyl)-sn-glycero-3-phosphate + ADP + H(+) [RHEA:40335]
  1-eicosanoyl-2-(5Z,8Z,11Z,14Z)-eicosatetraenoyl-sn-glycerol + ATP = 1-eicosanoyl-2-(5Z,8Z,11Z,14Z)-eicosatetraenoyl-sn-glycero-3-phosphate + ADP + H(+) [RHEA:40331]
  1,2-di-(5Z,8Z,11Z,14Z)-eicosatetraenoyl-sn-glycerol + ATP = 1,2-di-(5Z,8Z,11Z,14Z)-eicosatetraenoyl-sn-glycero-3-phosphate + ADP + H(+) [RHEA:40351]
  1-octadecanoyl-2-(9Z-octadecenoyl)-sn-glycerol + ATP = 1-octadecanoyl-2-(9Z-octadecenoyl)-sn-glycero-3-phosphate + ADP + H(+) [RHEA:43424]
  1-octadecanoyl-2-(4Z,7Z,10Z,13Z,16Z,19Z-docosahexaenoyl)-sn-glycerol + ATP = 1-octadecanoyl-2-(4Z,7Z,10Z,13Z,16Z,19Z-docosahexaenoyl)-sn-glycero-3-phosphate + ADP + H(+) [RHEA:40359]
  1,2-ditetradecanoyl-sn-glycerol + ATP = 1,2-ditetradecanoyl-sn-glycero-3-phosphate + ADP + H(+) [RHEA:43444]
  1-(9Z-octadecenoyl)-2-hexadecanoyl-sn-glycerol + ATP = 1-(9Z)-octadecenoyl-2-hexadecanoyl-sn-glycero-3-phosphate + ADP + H(+) [RHEA:43420]
